Glycolysis / Gluconeogenesis in Desulfovibrio magneticus RS 1
Subsystem of EMBL GEMs Desulfovibrio magneticus RS 1, a genome-scale metabolic model of Desulfovibrio magneticus RS 1. It holds 19 reactions and 27 genes.
The model file names no subsystems; reactions are grouped by the subsystem or pathway that their identifiers have in BiGG, VMH, KEGG or MetaCyc, so a group may be only a fragment of its pathway.

1. Enolase (ENO), EC 4.2.1.11
   D-Glycerate 2-phosphate <=> H2O + Phosphoenolpyruvate  (cytosol)
   Genes: WP_015859881.1

2. Pyruvate kinase (PYK), EC 2.7.1.40
   ADP + H+ + Phosphoenolpyruvate => ATP + Pyruvate  (cytosol)
   Genes: WP_012750090.1 or WP_015862621.1

3. Phosphoenolpyruvate synthase (PPS), EC 2.7.9.2
   ATP + H2O + Pyruvate => AMP + 2 H+ + Phosphoenolpyruvate + Phosphate  (cytosol)
   Genes: WP_015861465.1

4. Fructose-bisphosphate aldolase (FBA), EC 4.1.2.13
   D-Fructose 1,6-bisphosphate <=> Dihydroxyacetone phosphate + Glyceraldehyde 3-phosphate  (cytosol)
   Genes: WP_012750109.1 or WP_015862849.1 or WP_015863158.1

5. Triose-phosphate isomerase (TPI), EC 5.3.1.1
   Dihydroxyacetone phosphate <=> Glyceraldehyde 3-phosphate  (cytosol)
   Genes: WP_015860521.1 or WP_043600344.1

6. Glyceraldehyde-3-phosphate dehydrogenase (GAPD), EC 1.2.1.59
   Glyceraldehyde 3-phosphate + NAD+ + Phosphate <=> 3-Phospho-D-glyceroyl phosphate + H+ + NADH  (cytosol)
   Genes: WP_015861534.1

7. Glyceraldehyde-3-phosphate dehydrogenase (NAD(P)+) (phosphorylating) (GAPDi_nadp), EC 1.2.1.59
   3-Phospho-D-glyceroyl phosphate + H+ + NADPH => Glyceraldehyde 3-phosphate + NADP+ + Phosphate  (cytosol)
   Genes: WP_015861534.1

8. Phosphoglycerate kinase (PGK), EC 2.7.2.3
   3-Phospho-D-glycerate + ATP <=> 3-Phospho-D-glyceroyl phosphate + ADP  (cytosol)
   Genes: WP_015860521.1

9. Fructose-bisphosphatase (FBP), EC 3.1.3.11
   D-Fructose 1,6-bisphosphate + H2O => D-Fructose 6-phosphate + Phosphate  (cytosol)
   Genes: WP_015860784.1 or WP_015860839.1

10. Glucose 6 phosphate isomerase (G6PI3), EC 5.3.1.9
   Beta D glucose 6 phosphate <=> D-Fructose 6-phosphate  (cytosol)

11. Glucose-6-phosphate isomerase (PGI), EC 5.3.1.9
   D-Glucose 6-phosphate <=> D-Fructose 6-phosphate  (cytosol)
   Genes: WP_015860957.1

12. Glycine-cleavage complex (GCCc), EC 1.8.1.4
   NAD+ + Dihydrolipolprotein => H+ + NADH + Lipoylprotein  (cytosol)
   Genes: WP_015862133.1

13. Hexokinase (D-glucose:ATP) (HEX1), EC 2.7.1.2
   ATP + D-Glucose => ADP + D-Glucose 6-phosphate + H+  (cytosol)
   Genes: WP_015859819.1

14. Phosphoglycerate mutase (PGM), EC 5.4.2.12
   D-Glycerate 2-phosphate <=> 3-Phospho-D-glycerate  (cytosol)
   Genes: WP_015860114.1 or WP_015861211.1 or WP_015861553.1 or WP_015861777.1

15. 1,4-alpha-glucan branching enzyme (glycogen -> bglycogen) (GLBRAN2), EC 2.4.1.18
   Glycogen => Branching glycogen  (cytosol)
   Genes: WP_015860959.1 or WP_015862924.1

16. Glycogen phosphorylase (GLCP2), EC 2.4.1.1
   Branching glycogen + Phosphate => D-Glucose 1-phosphate  (cytosol)
   Genes: WP_012749627.1 or WP_012750014.1

17. Glucose-1-phosphate adenylyltransferase (GLGC), EC 2.7.7.27
   ATP + D-Glucose 1-phosphate + H+ => ADPglucose + Diphosphate  (cytosol)
   Genes: WP_006919691.1

18. Glycogen synthase (ADPGlc) (GLCS1), EC 2.4.1.21
   ADPglucose => ADP + Glycogen + H+  (cytosol)
   Genes: WP_015860960.1 or WP_081429647.1

19. Glycogen phosphorylase (GLCP)
   Glycogen + Phosphate => D-Glucose 1-phosphate  (cytosol)
   Genes: WP_012749627.1 or WP_012750014.1 or WP_015862924.1 or WP_015863172.1